Organism: Homo sapiens

Predicted complexes listed under this subunit:
- DGCR6, [this subunit] [hu.MAP3]
- DGCR6, [this subunit], NPAP1 [hu.MAP3]
- DGCR6, XKR4, QNG1, [this subunit] [hu.MAP3]
- DGCR6, XKR4, [this subunit], NPAP1 [hu.MAP3]
- DGCR6, SDK2, XKR4, [this subunit], NPAP1 [hu.MAP3]

Subunit: REXO1